molybdenum cofactor biosynthesis in Corynebacterium pseudopelargi
Subsystem of Corynebacterium-Pseudopelargi (paromita98/RECONSTRUCTION-OF-GENOME-SCALE-METABOLIC-MODEL), a genome-scale metabolic model of Corynebacterium pseudopelargi. It holds 3 reactions and 4 genes.

1. ATP phosphohydrolase (protein-secreting), EC 7.1.2.2, 3.6.3.14
   H2O + ATP → Phosphate + H+ + ADP  (cytosol)
   Genes: (NZ_CP033898_1_1429421_1428003 and NZ_CP033898_1_1432111_1430486) or NZ_CP033898_1_1505048_1508482 or NZ_CP033898_1_430464_431228

2. ABC-type manganese permease complex, EC 7.3.2.5, 3.6.3.29, 3.6.3.35
   H2O [cytosol] + ATP [cytosol] + Mn2+ [extracellular space] → Phosphate [cytosol] + H+ [cytosol] + ADP [cytosol] + Mn2+ [cytosol]

3. ATP phosphohydrolase (molybdate-importing), EC 7.3.2.5, 3.6.3.29, 3.6.3.35
   H2O [cytosol] + ATP [cytosol] + Molybdate [extracellular space] → Phosphate [cytosol] + H+ [cytosol] + ADP [cytosol] + Molybdate [cytosol]

Genes: NZ_CP033898_1_1429421_1428003, NZ_CP033898_1_1432111_1430486, NZ_CP033898_1_1505048_1508482, NZ_CP033898_1_430464_431228